Glyoxylate and dicarboxylate metabolism - Candidatus Haliotispira prima
KEGG pathway hpri00630
Organism: Candidatus Haliotispira prima (Prokaryotes > Bacteria > Spirochaetota > Haliotispira)
The steps and any description are KEGG's general ones. This genome's genes are matched to them by orthology.
Only part of this genome's gene assignments is listed here.
Class: Metabolism > Carbohydrate metabolism

## Reactions
- Glycine => L-Serine. 5,10-Methylenetetrahydrofolate + Glycine + H2O <=> Tetrahydrofolate + L-Serine (R00945, EC 2.1.2.1). Catalysed by glycine hydroxymethyltransferase: P0082_01155.
- Glycine => Ammonia. Glycine + Tetrahydrofolate + NAD+ <=> 5,10-Methylenetetrahydrofolate + Ammonia + CO2 + NADH + H+ (R01221, EC 1.4.1.27). Catalysed by dihydrolipoyl dehydrogenase: lpdA (P0082_03765).
- Glycolaldehyde <=> Glycolate. Glycolaldehyde + NAD+ + H2O <=> Glycolate + NADH + H+ (R01333, EC 1.2.1.21). Catalysed by lactaldehyde dehydrogenase / glycolaldehyde dehydrogenase: P0082_11520.
- Acetate => Acetyl-CoA. ATP + Acetate + CoA <=> AMP + Diphosphate + Acetyl-CoA (R00235, EC 6.2.1.1). Catalysed by acetyl-CoA synthetase: acs (P0082_04940).
- 4-Hydroxy-2-oxoglutarate <=> Pyruvate + Glyoxylate (R00470, EC 4.1.3.42). Catalysed by 2-dehydro-3-deoxyphosphogluconate aldolase / (4S)-4-hydroxy-2-oxoglutarate aldolase: eda (P0082_11800).
- N-Formylderivatives => Formate. 10-Formyltetrahydrofolate + H2O <=> Formate + Tetrahydrofolate (R00944, EC 3.5.1.10). Catalysed by formyltetrahydrofolate deformylase: purU (P0082_10390).
